Starch biosynthesis in Senna tora

Class: Glycan biosynthesis. Proteins placed by automatic annotation (unreviewed entries).

Member: glucose-1-phosphate adenylyltransferase (EC 2.7.7.27). Genes: G2W53_029428 (A0A834TE22), G2W53_031558 (A0A834THN5), G2W53_031853 (A0A834W668), G2W53_034761 (A0A834W834), G2W53_003266 (A0A834X8M6), G2W53_015615 (A0A835CA96)
  alpha-D-glucose 1-phosphate + ATP + H(+) = ADP-alpha-D-glucose + diphosphate [RHEA:12120]
Member: starch synthase (EC 2.4.1.21). Genes: G2W53_032145 (A0A834T782), G2W53_025982 (A0A834TE76), G2W53_020402 (A0A834TVT8), G2W53_013056 (A0A834TY47), G2W53_042304 (A0A834VYW4), G2W53_002731 (A0A834XB98)
  [(1->4)-alpha-D-glucosyl](n) + ADP-alpha-D-glucose = [(1->4)-alpha-D-glucosyl](n+1) + ADP + H(+) [RHEA:18189]
Other members. Genes: G2W53_019252 (A0A834TT99), G2W53_000744 (A0A835CIT4)
